Organism: Bos taurus

Inferred computationally, by protein orthology, from the curated human pathway; names of forms and residue numbers follow that pathway's proteins.

Steps (the source gives no order):

Step 1. HAO2 tetramer oxidises 2OH-PALM
Inputs: 2OH-PALM + O2
Outputs: 2oxo-PALM + H2O2
Compartment: peroxisomal matrix
Catalyst: HAO2 tetramer, (S)-2-hydroxy-acid oxidase activity (EC 1.1.3.15)
Where:
  2OH-PALM = 2-hydroxyhexadecanoate
  2oxo-PALM = 2-oxohexadecanoate
  HAO2 tetramer = complex of 4 HAO2
Evidence (PubMed): 10777549

Step 2. ACBD4,5 bind MCFA-CoA and LCFA-CoA
Inputs: ACBD5,(ACBD4) [peroxisomal membrane] + MCFA-CoA, LCFA-CoA [peroxisomal matrix]
Outputs: ACBD4,5:LCFA-CoA, MCFA-CoA [peroxisomal membrane]
Catalyst: ACBD5,(ACBD4) [peroxisomal membrane], fatty-acyl-CoA binding
Where:
  ACBD5,(ACBD4) = any of ACBD5, ACBD4
  MCFA-CoA, LCFA-CoA = any of LCFA-CoA, MCFA-CoA
  LCFA-CoA = long-chain fatty acyl-CoA(4-)
  MCFA-CoA = medium-chain fatty acyl-CoA(4-)
  ACBD4,5:LCFA-CoA, MCFA-CoA = complex of ACBD5,(ACBD4), MCFA-CoA, LCFA-CoA
Evidence (PubMed): 24535825, 24905344

Step 3. NUDT19 hydrolyses acyl-CoA to 3',5'-ADP and acyl-PPANT
Inputs: acyl-CoA(4-) + H2O
Outputs: PAP + acyl-PPANT + 2 H+
Compartment: peroxisomal matrix
Catalyst: E1BDS7(15-375), coenzyme A diphosphatase activity (EC 3.6.1.77)
Where:
  PAP = adenosine 3',5'-bismonophosphate(4-)
  acyl-PPANT = S-acyl-4'-phosphopantetheine(2-)
Evidence (PubMed): 16185196

Genes (sub-pathways included) (28): A0A3Q1LRU3, ABCD1, ACAA1, ACBD4, ACBD5, ACOT8, ACOX1, ACOX2, ACOX3, ACOXL, ALDH3A2, CRAT, CROT, DNAL1, E1BDS7, ECI2, EHHADH, HACL1, HAO2, HSD17B4, LOC512541, MLYCD, PECR, PHYH, SCP2, SLC25A17, SLC27A2, SLC45A2

Name of the pathway: Peroxisomal lipid metabolism
Reactome R-BTA-390918; GO: fatty acid catabolic process (GO:0009062)

Parent pathway: Fatty acid metabolism
Contains the pathways:
- Beta-oxidation of pristanoyl-CoA
- Beta-oxidation of very long chain fatty acids
- Alpha-oxidation of phytanate

Evidence (PubMed): 16756494